Sec pathway in Candidatus Roseilinea

Genome GCA_025998955.1 (Chloroflexota); 7 of 9 orthologous groups present.

- SecA, Preprotein translocase subunit SecA (COG0653): KatS3mg053_3968 (BCX06030.1, 1056 aa)
- SecE, Preprotein translocase subunit SecE (COG0690): KatS3mg053_3397 (BCX05459.1, 105 aa)
- SecG, Protein translocase subunit SecG (COG1314): KatS3mg053_3027 (BCX05089.1, 76 aa)
- SecY, Preprotein translocase subunit SecY (COG0201): KatS3mg053_0299 (BCX02361.1, 467 aa)
- Srp, Signal recognition particle GTPase Srp/Ffh (COG0541): KatS3mg053_0315 (BCX02377.1, 445 aa)
- FtsY, Signal recognition particle GTPase FtsY (COG0552): KatS3mg053_0413 (BCX02475.1, 306 aa)
- YidC, Membrane protein insertase Oxa1/YidC/SpoIIIJ (COG0706): KatS3mg053_2845 (BCX04907.1, 304 aa)
Not found in this genome: SecB (COG1952), Oxa1 (COG1422)
